Target: Fam162b
Organism: Mus musculus (translated from human by orthology)
Evidence: text mining, prediction, high-throughput screens or automatic expansion of pathway diagrams; not curated as such by hand
Identifier: Q9CX19
Protein name: Protein FAM162B

Text-mined or predicted regulation:
1. Transcription factors without a cited paper, each regulates transcription of Fam162b: Tfap2c [PAZAR, DoRothEA confidence D]